Methylglyoxal degradation in Crenothrix polyspora

Class: Secondary metabolite metabolism. Proteins placed by automatic annotation (unreviewed entries).

Sub-pathway: (R)-lactate from methylglyoxal
Step 2 of 2: hydroxyacylglutathione hydrolase (EC 3.1.2.6). Genes: gloB (CRENPOLYSF2_1160004, A0A1R4GZI6), gloB (CRENPOLYSF1_1140010, A0A1R4H0I9)
  an S-(2-hydroxyacyl)glutathione + H2O = a 2-hydroxy carboxylate + glutathione + H(+) [RHEA:21864]
